A KEGG organism pathway
Organism: Nitrosococcus watsonii (Prokaryotes > Bacteria > other Gammaproteobacteria > Nitrosococcus)
Genes are placed on KEGG's reference pathway by orthology. The organism may not use every step.

[Interactions and regulation (reference wiring, genes placed by orthology)]
  beta-Lactam antibiotics inhibits Nwat_0344 [mrcA], Nwat_0221 [ftsI] and the complex of Nwat_1166 [acrB]/Nwat_1896 [acrB]/Nwat_3012 [acrB] + Nwat_1165 [acrA]/Nwat_1897 [acrA]/Nwat_3013 [acrA] + Nwat_0502 [tolC]/Nwat_1164 [oprM].
  beta-Lactam antibiotics indirectly activates Nwat_3055 [ampG].
  Nwat_3055 [ampG] indirectly activates Nwat_0903 [nagZ].

[Genes]
  Nwat_3055: major facilitator superfamily MFS_1 [K08218]
  Nwat_0903: glycoside hydrolase family 3 domain protein [K01207; EC 3.2.1.52]
  Nwat_1165: efflux transporter, RND family, MFP subunit [K03585]
  Nwat_1897: efflux transporter, RND family, MFP subunit [K03585]
  Nwat_3013: efflux transporter, RND family, MFP subunit [K03585]
  Nwat_1166: acriflavin resistance protein [K18138]
  Nwat_1896: transporter, hydrophobe/amphiphile efflux-1 (HAE1) family [K18138]
  Nwat_3012: acriflavin resistance protein [K18138]
  Nwat_1164: RND efflux system, outer membrane lipoprotein, NodT family [K18139]
  Nwat_0502: type I secretion outer membrane protein, TolC family [K12340]
  Nwat_0344: penicillin-binding protein, 1A family [K05366; EC 2.4.99.28, 3.4.16.4]
  Nwat_0221: Peptidoglycan glycosyltransferase [K03587; EC 3.4.16.4]

The pathway described above: beta-Lactam resistance - Nitrosococcus watsonii
KEGG pathway nwa01501
Class: Human Diseases > Drug resistance: antimicrobial
